L-valine biosynthesis in Sphingomonas panacis

Class: Amino-acid biosynthesis. Proteins placed by automatic annotation (unreviewed entries).

Sub-pathway: L-valine from pyruvate
Step 1 of 4: acetolactate synthase (EC 2.2.1.6). Genes: AWL63_16810 (A0A1B3ZD51), AWL63_16805 (A0A1B3ZD58)
  2 pyruvate + H(+) = (2S)-2-acetolactate + CO2 [RHEA:25249]
Step 2 of 4: ketol-acid reductoisomerase (NADP(+)) (EC 1.1.1.86); ketol-acid reductoisomerase [NAD(P)(+)] (EC 1.1.1.383). Genes: ilvC (AWL63_16815, A0A1B3ZD62)
  (2R)-2,3-dihydroxy-3-methylbutanoate + NADP(+) = (2S)-2-acetolactate + NADPH + H(+) [RHEA:22068]
  (2R,3R)-2,3-dihydroxy-3-methylpentanoate + NADP(+) = (S)-2-ethyl-2-hydroxy-3-oxobutanoate + NADPH + H(+) [RHEA:13493]
Step 3 of 4: dihydroxy-acid dehydratase (EC 4.2.1.9). Genes: ilvD (AWL63_23970, A0A1B3ZII5)
  (2R)-2,3-dihydroxy-3-methylbutanoate = 3-methyl-2-oxobutanoate + H2O [RHEA:24809]
  (2R,3R)-2,3-dihydroxy-3-methylpentanoate = (S)-3-methyl-2-oxopentanoate + H2O [RHEA:27694]
Step 3 of 4: dihydroxy-acid dehydratase (EC 4.2.1.9). Genes: ilvD (AWL63_16605, A0A1B3ZD23)
  (2R,3R)-2,3-dihydroxy-3-methylpentanoate = (S)-3-methyl-2-oxopentanoate + H2O [RHEA:27694]
  (2R)-2,3-dihydroxy-3-methylbutanoate = 3-methyl-2-oxobutanoate + H2O [RHEA:24809]
Step 4 of 4: branched-chain-amino-acid transaminase (EC 2.6.1.42). Genes: AWL63_00755 (A0A1B3Z5N3)
  L-valine + 2-oxoglutarate = 3-methyl-2-oxobutanoate + L-glutamate [RHEA:24813]
  L-isoleucine + 2-oxoglutarate = (S)-3-methyl-2-oxopentanoate + L-glutamate [RHEA:24801]
  L-leucine + 2-oxoglutarate = 4-methyl-2-oxopentanoate + L-glutamate [RHEA:18321]
